Pathway: Biofilm formation - Pseudomonas aeruginosa - Pseudomonas maumuensis
KEGG pathway pmam02025
Organism: Pseudomonas maumuensis (Prokaryotes > Bacteria > other Gammaproteobacteria > Pseudomonas)
Derived from the reference map by orthology, which does not show that the pathway is active here.
Class: Cellular Processes > Cellular community - prokaryotes

Surface colonization and subsequent biofilm formation and development provide numerous advantages to microorganisms. The main key actors relevant in the regulation of biofilm formation by Pseudomonas aeruginosa include cAMP/Vfr signaling, quorum sensing (QS) systems, Gac/Rsm pathway, and c-di-GMP signaling. cAMP/Vfr signaling regulates the transcription of hundreds of genes encoding diverse virulence factors, including the type 2 secretion system and type 3 secretion system and their associated toxins, type IV pili, and flagella. It is demonstrated that the accumulation of cAMP inhibits the attachment phase of biofilm formation. The QS systems are arranged hierarchically with the las system positively regulating both the rhl and PQS systems. These three QS systems are involved in the regulation of virulence factor production, biofilm maturation, and motility phenotypes. GacS/GacA two-component system is promoting the expression of two small regulatory RNAs, RsmY and RsmZ, which sequester the translational repressor RsmA. Titration of RsmA induces the production of sessile and biofilm determinants, whereas free RsmA leads to a planktonic and more virulent lifestyle. c-di-GMP is a ubiquitous bacterial second messenger. Synthesis and degradation of c-di-GMP is facilitated by diguanylate cyclases (DGC) and phosphodiesterases (PDE). High intracellular levels of c-di-GMP evoke the processes leading to the production of biofilm matrix, while a decrease in its level causes an increase in cell motility and transition into the planktonic forms of growth.

Interactions and regulation (reference wiring, genes placed by orthology)
The complex of KSS90_23290 [chpC] + KSS90_23305 [pilI] + KSS90_23300 [pilJ] + KSS90_23295 [chpA] activates pilH and pilG by phosphorylation.
crp/KSS90_20715 [crp] induces expression of KSS90_09530 [exsA].
crp/KSS90_20715 [crp] represses expression of fleQ.
KSS90_18715 [sagS] activates KSS90_08105 [hptB] by phosphorylation.
KSS90_08105 [hptB] activates KSS90_08100 [hsbR] by phosphorylation.
KSS90_08100 [hsbR] inhibits KSS90_08095 [hsbA] by phosphorylation.
KSS90_08095 [hsbA] inhibits flgM.
flgM inhibits KSS90_18320 [fliA].
KSS90_08865 [two-component system, sensor histidine kinase] activates KSS90_08105 [hptB] by phosphorylation.
KSS90_03195 [ladS] activates KSS90_19360 [barA].
KSS90_19360 [barA] activates uvrY by phosphorylation.
csrA represses expression of tagF group (tagF, tssM, tssK, tagH, tssA, tssB, tssC, tssG, tssH, KSS90_24110 [ppkA], KSS90_24115 [stp1], KSS90_24165 [hcp]) and KSS90_17730 [algA]/KSS90_04780 [algA]/KSS90_17735 [pslH].
The complex of KSS90_20350 [wspA] + KSS90_20345 [wspB]/KSS90_20335 [wspD] + KSS90_20330 [wspE] activates KSS90_20320 [wspR] and KSS90_20325 [wspF] by phosphorylation.
KSS90_20325 [wspF] inhibits KSS90_20350 [wspA].
KSS90_22480 [retS] inhibits KSS90_19360 [barA].
3',5'-Cyclic diGMP activates KSS90_04825 [alg44]/KSS90_09895 [alg44].
3',5'-Cyclic diGMP inhibits fleQ.
fleQ represses expression of KSS90_17730 [algA]/KSS90_04780 [algA]/KSS90_17735 [pslH].

Genes
KSS90_23300: methyl-accepting chemotaxis protein [K02660]
KSS90_23305: chemotaxis protein CheW [K02659]
KSS90_23295: Hpt domain-containing protein [K06596]
KSS90_23290: chemotaxis protein CheW [K06598]
pilH (KSS90_23310): twitching motility response regulator PilH [K02658]
pilG (KSS90_23315): twitching motility response regulator PilG [K02657]
cpdA (KSS90_22955): 3',5'-cyclic-AMP phosphodiesterase [K03651; EC 3.1.4.53]
crp (KSS90_02285): cAMP-activated global transcriptional regulator CRP [K10914]
KSS90_20715: Crp/Fnr family transcriptional regulator [K10914]
fleQ (KSS90_08050): transcriptional regulator FleQ [K10941]
KSS90_09530: AraC family transcriptional regulator [K20968]
trpE (KSS90_02255): anthranilate synthase component I [K01657; EC 4.1.3.27]
KSS90_02265: aminodeoxychorismate/anthranilate synthase component II [K01658; EC 4.1.3.27]
KSS90_19360: response regulator [K07678; EC 2.7.13.3]
KSS90_03195: hybrid sensor histidine kinase/response regulator [K20971]
KSS90_22480: response regulator [K20972]
uvrY (KSS90_09915): UvrY/SirA/GacA family response regulator transcription factor [K07689]
csrA (KSS90_16395): carbon storage regulator CsrA [K03563]
csrA (KSS90_07660): carbon storage regulator CsrA [K03563]
KSS90_18715: response regulator [K20973; EC 2.7.13.3]
KSS90_08865: response regulator [K20974; EC 2.7.13.3]
KSS90_08105: Hpt domain-containing protein [K20976]
KSS90_08100: fused response regulator/phosphatase [K20977]
KSS90_08095: STAS domain-containing protein [K20978]
flgM (KSS90_07935): flagellar biosynthesis anti-sigma factor FlgM [K02398]
KSS90_18320: RNA polymerase sigma factor FliA [K02405]
KSS90_24110: serine/threonine-protein kinase [K11912; EC 2.7.11.1]
KSS90_24115: protein phosphatase 2C domain-containing protein [K11915; EC 3.1.3.16]
tagF (KSS90_24120): type VI secretion system-associated protein TagF [K11890]
tssM (KSS90_24125): type VI secretion system membrane subunit TssM [K11891]
tssK (KSS90_24135): type VI secretion system baseplate subunit TssK [K11893]
tagH (KSS90_24145): type VI secretion system-associated FHA domain protein TagH [K11913]
tssA (KSS90_24150): type VI secretion system protein TssA [K11902]
tssB (KSS90_24155): type VI secretion system contractile sheath small subunit [K11901]
tssC (KSS90_24160): type VI secretion system contractile sheath large subunit [K11900]
KSS90_24165: type VI secretion system tube protein Hcp [K11903]
tssG (KSS90_24190): type VI secretion system baseplate subunit TssG [K11895]
tssH (KSS90_24195): type VI secretion system ATPase TssH [K11907]
KSS90_20350: methyl-accepting chemotaxis protein [K13487]
KSS90_20330: hybrid sensor histidine kinase/response regulator [K13490]
KSS90_20345: chemotaxis protein CheW [K13488]
KSS90_20335: chemotaxis protein CheW [K13489]
KSS90_20325: chemotaxis response regulator protein-glutamate methylesterase [K13491; EC 3.1.1.61]
KSS90_20320: PleD family two-component system response regulator [K11444; EC 2.7.7.65]
KSS90_03850: diguanylate cyclase [K21021; EC 2.7.7.65]
KSS90_13635: EAL domain-containing protein [K21023; EC 2.7.7.65]
KSS90_20950: EAL domain-containing protein [K21024; EC 3.1.4.52]
KSS90_17730: mannose-1-phosphate guanylyltransferase/mannose-6-phosphate isomerase [K16011; EC 2.7.7.13, 5.3.1.8]
KSS90_04780: mannose-1-phosphate guanylyltransferase/mannose-6-phosphate isomerase [K16011; EC 2.7.7.13, 5.3.1.8]
KSS90_17735: glycosyltransferase family 4 protein [K21001]
KSS90_04825: alginate biosynthesis protein Alg44 [K19291; EC 2.4.1.33]
KSS90_09895: PilZ domain-containing protein [K19291; EC 2.4.1.33]
